# Putative N-acetylglucosamine-6-phosphate deacetylase (N-acetylglucosamine-6-phosphate deacetylase, Amdhd2, UniProt Q8JZV7)

Organism: Mus musculus
EC: 3.5.1.25

## Reactions catalysed
N-Acetyl-D-Glucosamine 6-Phosphate + Water => Glucosamine 6-phosphate + Acetic acid

## Function
Hydrolyzes the N-glycolyl group from N-glycolylglucosamine 6-phosphate (GlcNGc-6-P) in the N-glycolylneuraminic acid (Neu5Gc) degradation pathway.